Tetrahydrofolate interconversion in Pusillimonas noertemannii

Class: One-carbon metabolism. Proteins placed by automatic annotation (unreviewed entries).

Member: glycine hydroxymethyltransferase (EC 2.1.2.1). Genes: glyA (C7440_0578, A0A2U1CQN8)
  (6R)-5,10-methylene-5,6,7,8-tetrahydrofolate + glycine + H2O = (6S)-5,6,7,8-tetrahydrofolate + L-serine [RHEA:15481]
Member: methylenetetrahydrofolate reductase (NADH) (EC 1.5.1.54); methylenetetrahydrofolate reductase [NAD(P)H] (EC 1.5.1.20). Genes: C7440_0287 (A0A2U1CQ11)
  (6S)-5-methyl-5,6,7,8-tetrahydrofolate + NAD(+) = (6R)-5,10-methylene-5,6,7,8-tetrahydrofolate + NADH + H(+) [RHEA:19821]
Member: methenyltetrahydrofolate cyclohydrolase (EC 3.5.4.9); methylenetetrahydrofolate dehydrogenase (NADP(+)) (EC 1.5.1.5). Genes: folD (C7440_2812, A0A2U1CJU6)
  (6R)-5,10-methenyltetrahydrofolate + H2O = (6R)-10-formyltetrahydrofolate + H(+) [RHEA:23700]
  (6R)-5,10-methylene-5,6,7,8-tetrahydrofolate + NADP(+) = (6R)-5,10-methenyltetrahydrofolate + NADPH [RHEA:22812]
